Organism: Alteromonas pelagimontana. Proteins placed by automatic annotation (unreviewed entries).

Sub-pathway: sn-glycerol 3-phosphate from glycerol
Step 1 of 1: glycerol kinase (EC 2.7.1.30). Genes: glpK (CA267_008175, A0A6M4MC28)
  glycerol + ATP = sn-glycerol 3-phosphate + ADP + H(+) [RHEA:21644]

Pathway: glycerol degradation via glycerol kinase pathway (polyol metabolism) in Alteromonas pelagimontana.
